Organism: Aurantiacibacter rhizosphaerae. Proteins placed by automatic annotation (unreviewed entries).

Sub-pathway: glutaryl-CoA from L-lysine
Step 6 of 6: dihydrolipoyllysine-residue succinyltransferase (EC 2.3.1.61). Genes: odhB (GRF63_10740, A0A844XCW5)
  N(6)-[(R)-dihydrolipoyl]-L-lysyl-[protein] + succinyl-CoA = N(6)-[(R)-S(8)-succinyldihydrolipoyl]-L-lysyl-[protein] + CoA [RHEA:15213]

Pathway: L-lysine degradation via saccharopine pathway (amino-acid degradation) in Aurantiacibacter rhizosphaerae.
